cripto
Organism: Xenopus tropicalis

Receptors in cell-cell communication lists:
acvr1b: listed by ConnectomeDB2025; inferred from the human pair; PMID 11485994, 11909953, 19035567
acvr1c: listed by ConnectomeDB2025; inferred from the human pair; PMID 11485994
acvr2a: listed by ConnectomeDB2025; inferred from the human pair; PMID 12682303
acvr2b: listed by ConnectomeDB2025; inferred from the human pair; PMID 12682303
cdon: listed by ConnectomeDB2025; inferred from the human pair; PMID 32876567
gpc1 (Glypican-1): listed by ConnectomeDB2025; inferred from the human pair; PMID 12649175
lrp2: listed by ConnectomeDB2025; inferred from the human pair; PMID 32876567
tgfbr1: listed by ConnectomeDB2025; inferred from the human pair; PMID 28126904